EMBL GEMs Streptomyces indicus CGMCC 4 5727: Alternate Carbon Metabolism
Organism: Streptomyces indicus CGMCC 4 5727
98 reactions and 130 genes.
The model file names no subsystems; reactions are grouped by the subsystem or pathway that their identifiers have in BiGG, VMH, KEGG or MetaCyc, so a group may be only a fragment of its pathway.

1. S-Propane-1,2-diol facilitated transport (12PPDt)
   (S)-Propane-1,2-diol [extracellular space] <=> (S)-Propane-1,2-diol [cytosol]
   Genes: WP_093614291.1

2. Lacaldehyde reductase (S-propane-1,2-diol forming) (LCARS), EC 1.1.1.77
   H+ + L-Lactaldehyde + NADH <=> (S)-Propane-1,2-diol + NAD+  (cytosol)
   Genes: WP_093616155.1

3. 3-hydroxycinnamate hydroxylase (3HCINNMH), EC 1.14.13.127
   3-hydroxycinnamic acid + H+ + NADH + O2 => 2,3-dihydroxicinnamic acid + H2O + NAD+  (cytosol)
   Genes: WP_093611428.1 or WP_093614042.1 or WP_093617206.1

4. 2,3-dihydroxycinnamate 1,2-dioxygenase (DHCINDO), EC 1.13.11.16
   2,3-dihydroxicinnamic acid + O2 => H+ + 2-hydroxy-6-ketononatrienedioate  (cytosol)

5. 2-hydroxy-6-ketononotrienedioate hydrolase (HKNTDH), EC 3.7.1.14
   H2O + 2-hydroxy-6-ketononatrienedioate => Fumarate + H+ + 2-Oxopent-4-enoate  (cytosol)
   Genes: WP_093607652.1

6. 2-oxopent-4-enoate hydratase (OP4ENH), EC 4.2.1.80
   H2O + 2-Oxopent-4-enoate => 4-Hydroxy-2-oxopentanoate  (cytosol)
   Genes: WP_093606833.1 or WP_093606834.1

7. 4-hydroxy-2-oxopentanoate aldolase (HOPNTAL), EC 4.1.3.39
   4-Hydroxy-2-oxopentanoate => Acetaldehyde + Pyruvate  (cytosol)

8. Aldehyde dehydrogenase (acetaldehyde, NAD) (ALDD2x), EC 1.2.1.5
   Acetaldehyde + H2O + NAD+ => Acetate + 2 H+ + NADH  (cytosol)
   Genes: WP_093606655.1 or WP_093607693.1 or WP_093611855.1 or WP_093612015.1 or WP_093614620.1 or WP_093616155.1 or WP_093616602.1 or (WP_093608832.1 and WP_093614620.1)

9. Aldehyde dehydrogenase (acetaldehyde, NADP) (ALDD2y), EC 1.2.1.5
   Acetaldehyde + H2O + NADP+ => Acetate + 2 H+ + NADPH  (cytosol)
   Genes: WP_093607693.1

10. Methylisocitrate lyase (MCITL2), EC 4.1.3.30
   Methylisocitrate <=> Pyruvate + Succinate  (cytosol)
   Genes: WP_093607128.1

11. 5-dehydro-D-gluconate reductase (5DGLCNR), EC 1.1.1.69
   5-Dehydro-D-gluconate + H+ + NADPH <=> D-Gluconate + NADP+  (cytosol)
   Genes: WP_093607586.1

12. Gluconokinase (GNK), EC 2.7.1.12
   ATP + D-Gluconate => 6-Phospho-D-gluconate + ADP + H+  (cytosol)
   Genes: WP_093608774.1 or WP_093610628.1

13. Arbutin 6-phosphate glucohydrolase (AB6PGH), EC 3.2.1.86
   Arbutin 6-phosphate + H2O => D-Glucose 6-phosphate + Hydroquinone  (cytosol)
   Genes: WP_093607481.1 or WP_093615502.1

14. Phosphoglucomutase (PGMT), EC 5.4.2.5
   D-Glucose 1-phosphate <=> D-Glucose 6-phosphate  (cytosol)
   Genes: WP_079167226.1 or WP_093606774.1 or WP_093617932.1

15. Alpha,alpha-trehalose-phosphate synthase (UDP-forming) (TRE6PS), EC 2.4.1.15
   D-Glucose 6-phosphate + UDPglucose => H+ + Alpha,alpha'-Trehalose 6-phosphate + UDP  (cytosol)
   Genes: WP_093616866.1

16. Trehalose-6-phosphate hydrolase (TRE6PH), EC 3.2.1.93
   H2O + Alpha,alpha'-Trehalose 6-phosphate => D-Glucose 6-phosphate + D-Glucose  (cytosol)
   Genes: WP_093608351.1

17. Xylose isomerase (XYLI2), EC 5.3.1.5
   D-Glucose <=> D-Fructose  (cytosol)
   Genes: WP_093606805.1

18. Hexokinase (D-fructose:ATP) (HEX7), EC 2.7.1.4
   ATP + D-Fructose => ADP + D-Fructose 6-phosphate + H+  (cytosol)
   Genes: WP_093606679.1 or WP_093614885.1 or WP_093618109.1

19. Mannose-6-phosphate isomerase (MAN6PI), EC 5.3.1.8
   D-Mannose 6-phosphate <=> D-Fructose 6-phosphate  (cytosol)
   Genes: WP_093617047.1 or WP_093618317.1

20. Trehalose-phosphatase (TRE6PP), EC 3.1.3.12
   H2O + Alpha,alpha'-Trehalose 6-phosphate => Phosphate + Trehalose  (cytosol)
   Genes: WP_093616868.1 or (WP_093607449.1 and WP_093616868.1)

21. Maltose trehalose isomerase (MTI), EC 5.4.99.16
   Trehalose <=> Maltose  (cytosol)
   Genes: WP_093608120.1 or WP_093608121.1

22. Amylomaltase (maltotriose) (AMALT1), EC 2.4.1.25
   Maltose + Maltotriose => D-Glucose + Maltotetraose  (cytosol)
   Genes: WP_093615524.1

23. Amylomaltase (maltotetraose) (AMALT2), EC 2.4.1.25
   Maltose + Maltotetraose => D-Glucose + Maltopentaose  (cytosol)
   Genes: WP_093615524.1

24. Amylomaltase (maltopentaose) (AMALT3), EC 2.4.1.25
   Maltose + Maltopentaose => D-Glucose + Maltohexaose  (cytosol)
   Genes: WP_093615524.1

25. Amylomaltase (maltohexaose) (AMALT4), EC 2.4.1.25
   Maltose + Maltohexaose => D-Glucose + Maltoheptaose  (cytosol)
   Genes: WP_093615524.1

26. Maltodextrin glucosidase (maltoheptaose) (MLTG5), EC 3.2.1.20
   H2O + Maltoheptaose => D-Glucose + Maltohexaose  (cytosol)
   Genes: WP_093606700.1

27. Maltodextrin glucosidase (maltohexaose) (MLTG4), EC 3.2.1.20
   H2O + Maltohexaose => D-Glucose + Maltopentaose  (cytosol)
   Genes: WP_093606700.1

28. Maltodextrin glucosidase (maltopentaose) (MLTG3), EC 3.2.1.74
   H2O + Maltopentaose => D-Glucose + Maltotetraose  (cytosol)
   Genes: WP_093606700.1

29. Maltodextrin glucosidase (maltotetraose) (MLTG2)
   H2O + Maltotetraose => D-Glucose + Maltotriose  (cytosol)
   Genes: WP_093606700.1

30. Maltodextrin glucosidase (maltotriose) (MLTG1), EC 3.2.1.20
   H2O + Maltotriose => D-Glucose + Maltose  (cytosol)
   Genes: WP_093606700.1

31. N-acetylmuramate 6-phosphate hydrolase (ACM6PH), EC 4.2.1.126
   N-acetylmuramate 6-phosphate + H2O => N-Acetyl-D-glucosamine 6-phosphate + D-Lactate  (cytosol)
   Genes: WP_093616850.1

32. N-acetylglucosamine-6-phosphate deacetylase (AGDC), EC 3.5.1.25
   N-Acetyl-D-glucosamine 6-phosphate + H2O => Acetate + D-Glucosamine 6-phosphate  (cytosol)
   Genes: WP_093616883.1

33. Glucosamine-6-phosphate deaminase (G6PDA), EC 3.5.99.6
   D-Glucosamine 6-phosphate + H2O => D-Fructose 6-phosphate + Ammonium  (cytosol)
   Genes: WP_093607394.1 or WP_093614895.1

34. Alcohol dehydrogenase (glycerol) (ALCD19), EC 1.1.1.72
   D-Glyceraldehyde + H+ + NADH <=> Glycerol + NAD+  (cytosol)
   Genes: WP_093608830.1 or WP_093616524.1

35. Glycerol dehydrogenase (GLYCDx), EC 1.1.1.6
   Glycerol + NAD+ => Dihydroxyacetone + H+ + NADH  (cytosol)
   Genes: WP_093615697.1

36. Glycerol kinase (GLYK), EC 2.7.1.30
   ATP + Glycerol => ADP + Glycerol 3-phosphate + H+  (cytosol)
   Genes: WP_093608387.1 or WP_093608714.1

37. Glycerol-3-phosphatase (G3PT), EC 3.1.3.21
   Glycerol 3-phosphate + H2O => Glycerol + Phosphate  (cytosol)
   Genes: WP_093608564.1

38. Aldehyde dehydrogenase (phenylacetaldehyde, NAD) (ALDD19xr), EC 1.2.1.5
   H2O + NAD+ + Phenylacetaldehyde <=> 2 H+ + NADH + Phenylacetic acid  (cytosol)
   Genes: WP_093608616.1

39. Phenylacetate-CoA ligase (PACCOAL), EC 6.2.1.30
   ATP + CoA + Phenylacetic acid => AMP + Phenylacetyl-CoA + Diphosphate  (cytosol)
   Genes: WP_093610349.1

40. Ring 1,2-phenylacetyl-CoA epoxidase (NADPH) (PACCOAE)
   H+ + NADPH + O2 + Phenylacetyl-CoA => H2O + NADP+ + Ring 1,2-epoxyphenylacetyl-CoA  (cytosol)
   Genes: WP_093612673.1 and WP_093612675.1 and WP_093612677.1 and WP_093612679.1 and WP_093612781.1

41. Ring 1,2-epoxyphenylacetyl-CoA isomerase (oxepin-CoA forming) (REPHACCOAI)
   Ring 1,2-epoxyphenylacetyl-CoA <=> 2-oxepin-2(3H)-ylideneacetyl-CoA  (cytosol)
   Genes: WP_093615099.1 or WP_093616536.1

42. Oxepin-CoA hydrolase/ 3-oxo-5,6-dehydrosuberyl-CoA semialdehyde dehydrogenase (NADP+) (OXCOAHDH)
   2-oxepin-2(3H)-ylideneacetyl-CoA + 2 H2O + NADP+ => 3-oxo-5,6-dehydrosuberyl-CoA + 2 H+ + NADPH  (cytosol)

43. 3-oxo-5,6-dehydrosuberyl-CoA thiolase (OXDHCOAT), EC 2.3.1.223
   3-oxo-5,6-dehydrosuberyl-CoA + CoA => 2,3-dehydroadipyl-CoA + Acetyl-CoA  (cytosol)
   Genes: (WP_093606632.1 and WP_093615099.1) or (WP_093606632.1 and WP_093616536.1)

44. 2,3-dehydroadipyl-CoA hydratase (DHACOAH), EC 4.2.1.17
   2,3-dehydroadipyl-CoA + H2O <=> (3S)-3-Hydroxyadipyl-CoA  (cytosol)
   Genes: WP_093610335.1 or WP_093611076.1

45. 3-hydroxyadipyl-CoA dehydrogenase (NAD+) (HADPCOADH3), EC 1.1.1.35
   (3S)-3-Hydroxyadipyl-CoA + NAD+ <=> H+ + NADH + 3-Oxoadipyl-CoA  (cytosol)

46. Aldehyde dehydrogenase (propanal, NADP) (ALDD3y)
   H2O + NADP+ + Propanal => 2 H+ + NADPH + Propionate (n-C3:0)  (cytosol)
   Genes: WP_093607693.1

47. Propionate kinase (PPAKr), EC 2.7.2.15
   ADP + Propanoyl phosphate <=> ATP + Propionate (n-C3:0)  (cytosol)
   Genes: WP_093608140.1 or WP_093616868.1

48. Aldehyde dehydrogenase (butanal, NAD) (ALDD4)
   Butanal + H2O + NAD+ => Butyrate (n-C4:0) + 2 H+ + NADH  (cytosol)
   Genes: WP_093611855.1 or WP_093612015.1

49. Allantoate amidohydrolase (ALLTAMH), EC 3.5.3.9
   Allantoate + 2 H+ + 2 H2O => CO2 + 2 Ammonium + (-)-Ureidoglycolate  (cytosol)
   Genes: WP_093617069.1

50. Arginine deiminase (ARGDr), EC 3.5.3.6
   L-Arginine + H2O => L-Citrulline + Ammonium  (cytosol)
   Genes: WP_093609272.1 or WP_093611144.1 or WP_093617726.1

51. L-ascorbate 6-phosphate lactonase (ASCBPL), EC 3.1.1.-
   L-ascorbate-6-phosphate + H2O => 3-keto-L-gulonate-6-phosphate + H+  (cytosol)
   Genes: WP_093607067.1

52. 3-keto-L-gulonate 6-phosphate decarboxylase (KG6PDC), EC 4.1.1.85
   3-keto-L-gulonate-6-phosphate + H+ => CO2 + L-Xylulose 5-phosphate  (cytosol)

53. L-xylulose 5-phosphate 3-epimerase (X5PL3E), EC 5.1.3.22
   L-Xylulose 5-phosphate => L-Ribulose 5-phosphate  (cytosol)
   Genes: WP_093607191.1

54. L-ribulose-phosphate 4-epimerase (RBP4E), EC 5.1.3.4
   L-Ribulose 5-phosphate <=> D-Xylulose 5-phosphate  (cytosol)
   Genes: WP_093611002.1 or WP_093613857.1

55. 6-phospho-beta-glucosidase (BGLA1)
   H2O + 6pgg c => D-Glucose 6-phosphate + D-Glucose  (cytosol)
   Genes: WP_093615502.1

56. 3,5-cyclic-nucleotide phosphodiesterase (CDGUNPD)
   H2O + Cyclic diguanosine monophosphate => H+ + 5-Phosphoguanylyl(3->5)guanosine  (cytosol)
   Genes: WP_093606974.1 or WP_093607666.1 or WP_093611478.1 or WP_093613057.1 or WP_093613675.1 or WP_093614000.1 or WP_093614929.1

57. Cytidine hydrolase (CYTDH), EC 3.2.2.8
   Cytidine + H2O => Cytosine + D-Ribose  (cytosol)
   Genes: WP_093610166.1

58. Ribokinase (RBK), EC 2.7.1.15
   ATP + D-Ribose => ADP + H+ + Alpha-D-Ribose 5-phosphate  (cytosol)
   Genes: WP_093609737.1 or WP_093613267.1

59. Phosphopentomutase (PPM), EC 5.4.2, 5.4.2.2, 5.4.2.7
   Alpha-D-Ribose 1-phosphate <=> Alpha-D-Ribose 5-phosphate  (cytosol)
   Genes: WP_093607939.1

60. Diacetylchitobiose-6-phosphate hydrolase (DC6PH)
   Diacetylchitobiose-6-phosphate + H2O => N-Acetyl-D-glucosamine + N-Acetyl-D-glucosamine 6-phosphate  (cytosol)
   Genes: WP_093612994.1

61. 2,4-dihydroxyhept-2-ene-1,7-dioic acid aldolase (DHEDAA), EC 4.1.2.52
   2,4-Dihydroxyhept-2-enedioate => Pyruvate + Succinic semialdehyde  (cytosol)

62. D(-)-tartrate dehydratase (DTARTD), EC 4.2.1.81
   D-tartrate => H2O + Oxaloacetate  (cytosol)
   Genes: WP_093611612.1

63. 2-methylcitrate synthase (MCITS), EC 2.3.3.5
   H2O + Oxaloacetate + Propanoyl-CoA => 2-Methylcitrate + CoA + H+  (cytosol)
   Genes: WP_093611316.1

64. Fructose-1-phosphate kinase (FRUK), EC 2.7.1.56
   ATP + D-Fructose 1-phosphate => ADP + D-Fructose 1,6-bisphosphate + H+  (cytosol)
   Genes: WP_093616121.1 or WP_093616915.1

65. A-galactosidase (melibiose) (GALS3), EC 3.2.1.22
   H2O + Melibiose => D-Galactose + D-Glucose  (cytosol)
   Genes: WP_093606700.1 or WP_093607074.1 or WP_093607384.1 or WP_093607390.1

66. Galactokinase (GALKr), EC 2.7.1.6
   ATP + D-Galactose <=> ADP + Alpha-D-Galactose 1-phosphate + H+  (cytosol)
   Genes: WP_093616003.1

67. Glucarate dehydratase (GLCRD), EC 4.2.1.40
   D-Glucarate => 5-Dehydro-4-deoxy-D-glucarate + H2O  (cytosol)
   Genes: WP_093607153.1 or WP_093613269.1

68. 5-dehydro-4-deoxyglucarate aldolase (GLCRAL), EC 4.1.2.20
   5-Dehydro-4-deoxy-D-glucarate => 2-Hydroxy-3-oxopropanoate + Pyruvate  (cytosol)

69. Hydroxypyruvate isomerase (HPYRI), EC 5.3.1.22
   Hydroxypyruvate <=> 2-Hydroxy-3-oxopropanoate  (cytosol)
   Genes: WP_093607540.1

70. Tartronate semialdehyde reductase (TRSARr), EC 1.1.1.60
   2-Hydroxy-3-oxopropanoate + H+ + NADH <=> (R)-Glycerate + NAD+  (cytosol)
   Genes: WP_093607541.1

71. Ketoinositol reductase (INOSR)
   Myo-Inositol + NADP+ <=> H+ + NADPH + 2-Inosose  (cytosol)
   Genes: WP_093607389.1

72. B-galactosidase (LACZ), EC 3.2.1.23
   H2O + Lactose => D-Galactose + D-Glucose  (cytosol)
   Genes: WP_093607465.1 or WP_093607602.1 or WP_093612942.1

73. B-galactosidase (LACZpp), EC 3.2.1.23
   H2O + Lactose => D-Galactose + D-Glucose  (periplasm)
   Genes: WP_093606698.1 or WP_093607465.1

74. Lactaldehyde dehydrogenase (LCADi), EC 1.2.1.22
   H2O + L-Lactaldehyde + NAD+ => 2 H+ + L-Lactate + NADH  (cytosol)
   Genes: WP_093607180.1 or WP_093607693.1 or WP_093611855.1 or WP_093612015.1 or WP_093616524.1

75. Methylmalonyl-CoA mutase (MMM)
   Succinyl-CoA => (S)-Methylmalonyl-CoA  (cytosol)
   Genes: WP_093607316.1

76. Methylmalonyl-CoA decarboxylase (MMCD), EC 4.1.1.9
   H+ + (S)-Methylmalonyl-CoA => CO2 + Propanoyl-CoA  (cytosol)

77. Phosphate acetyltransferase (PTA2), EC 2.3.1.8
   Phosphate + Propanoyl-CoA => CoA + Propanoyl phosphate  (cytosol)

78. Methylmalonyl-CoA epimerase (MME), EC 5.1.99.1
   (R)-Methylmalonyl-CoA <=> (S)-Methylmalonyl-CoA  (cytosol)
   Genes: WP_093607113.1 or WP_093608173.1

79. Methylmalonyl-CoA mutase (MMM2), EC 5.4.99.2
   Succinyl-CoA => (R)-Methylmalonyl-CoA  (cytosol)
   Genes: WP_093607316.1 or WP_093610235.1 or (WP_093607569.1 and WP_093607570.1) or (WP_093613905.1 and WP_093614038.1)

80. 2-Oxobutanoate formate lyase (OBTFL), EC 2.3.1.54
   2-Oxobutanoate + CoA => Formate + Propanoyl-CoA  (cytosol)
   Genes: WP_093616105.1 or (WP_093616103.1 and WP_093616105.1)

81. Formyl-CoA Transferase (FORCT), EC 2.8.3.16
   Formyl-CoA + Oxalate <=> Formate + Oxalyl-CoA  (cytosol)
   Genes: WP_093607184.1

82. Oxalyl-CoA decarboxylase (OXCDC), EC 4.1.1.8
   H+ + Oxalyl-CoA => CO2 + Formyl-CoA  (cytosol)
   Genes: WP_093607163.1

83. Phosphoglycolate phosphatase (PGLYCP), EC 3.1.3.18
   2-Phosphoglycolate + H2O => Glycolate + Phosphate  (cytosol)
   Genes: WP_093606753.1 or WP_093610832.1 or WP_093616820.1

84. Glycolate oxidase (GLYCTO2)
   Glycolate + Ubiquinone-8 => Glyoxylate + Ubiquinol-8  (cytosol)
   Genes: WP_093613699.1

85. Glycolate oxidase (GLYCTO3)
   Glycolate + Menaquinone 8 => Glyoxylate + Menaquinol 8  (cytosol)
   Genes: WP_093613699.1

86. Glycolate oxidase (GLYCTO4)
   2-Demethylmenaquinone 8 + Glycolate => 2-Demethylmenaquinol 8 + Glyoxylate  (cytosol)
   Genes: WP_093613699.1

87. Phosphomannomutase (PMANM), EC 5.4.2.8
   D-Mannose 1-phosphate <=> D-Mannose 6-phosphate  (cytosol)
   Genes: WP_093611851.1 or WP_093613787.1 or WP_093617041.1 or WP_093618317.1

88. Mannose 6-phosphate phosphatase (MN6PP)
   H2O + D-Mannose 6-phosphate => D-Mannose + Phosphate  (cytosol)
   Genes: WP_093609004.1

89. Hexokinase (D-mannose:ATP) (HEX4), EC 2.7.1.7
   ATP + D-Mannose => ADP + H+ + D-Mannose 6-phosphate  (cytosol)
   Genes: WP_093606679.1

90. Phosphopentomutase 2 (deoxyribose) (PPM2), EC 5.4.2.7
   2-Deoxy-D-ribose 1-phosphate <=> 2-Deoxy-D-ribose 5-phosphate  (cytosol)

91. Deoxyribose-phosphate aldolase (DRPA), EC 4.1.2.4
   2-Deoxy-D-ribose 5-phosphate => Acetaldehyde + Glyceraldehyde 3-phosphate  (cytosol)
   Genes: WP_093612176.1

92. Sucrose hydrolyzing enzyme (SUCR), EC 3.2.1.48
   H2O + Sucrose => D-Fructose + D-Glucose  (cytosol)

93. Taurine dioxygenase (TAUDO), EC 1.14.11.17
   2-Oxoglutarate + O2 + Taurine => Aminoacetaldehyde + CO2 + H+ + Sulfite + Succinate  (cytosol)
   Genes: WP_093616151.1

94. UDPglucose 4-epimerase (UDPG4E), EC 5.1.3.2
   UDPglucose <=> UDPgalactose  (cytosol)
   Genes: WP_093606845.1 or WP_093606855.1 or WP_093608147.1 or WP_093608445.1 or WP_093614648.1 or WP_093614969.1 or WP_093615037.1 or WP_093616005.1

95. Uridine hydrolase (URIH), EC 3.2.2.3
   H2O + Uridine => D-Ribose + Uracil  (cytosol)
   Genes: WP_093610166.1

96. 3-methyl-2-oxopentanoate dehydrogenase (ferredoxin) (VOR3b)
   (S)-3-Methyl-2-oxopentanoate + CoA + Ferredoxin (oxidized form 4:2) <=> CO2 + H+ + 2-Methylbutanoyl-CoA + Ferredoxin (reduced form 4:2)  (cytosol)

97. Xylose isomerase (XYLI1), EC 5.3.1.5
   D-Xylose <=> D-Xylulose  (cytosol)
   Genes: WP_093606805.1

98. Xylulokinase (XYLK), EC 2.7.1.17
   ATP + D-Xylulose => ADP + H+ + D-Xylulose 5-phosphate  (cytosol)
   Genes: WP_093606806.1